# Integrated stress response (ISR) signaling pathway - Bordetella parapertussis 12822
KEGG pathway bpa04156
Organism: Bordetella parapertussis 12822 (Prokaryotes > Bacteria > Betaproteobacteria > Bordetella)
Projected from a reference pathway through KEGG orthologs, so not all of it need apply to this organism.
Class: Cellular Processes > Cell growth and death

## Genes
* dnaK (BPP3485): molecular chaperone DnaK [K04043]
* cpn60 (BPP0868): chaperonin GroEL [K04077; EC 5.6.1.7]
* htpG (BPP0496): molecular chaperone HtpG [K04079]
